A KEGG organism pathway
Organism: Candidatus Promineifilum breve (Prokaryotes > Bacteria > Chloroflexota > Promineifilum)
Projected from a reference pathway through KEGG orthologs, so not all of it need apply to this organism.

## Genes
CFX0092_A2183: Aspartate racemase [K01779; EC 5.1.1.13]

## Compounds on the reference map, across all species
L-Serine; Viomycin; Bleomycin B2; Microcystin LR; Gramicidin S; Pristinamycin IA; Mycosubtilin; Tyrocidine; Fengycin; Surfactin; Lichenysin D; Iturin A; Bacillomycin D; Syringomycin; Bacitracin A; Aminomalonyl-[acp]; Colibactin

Name of this pathway: Nonribosomal peptide structures - Candidatus Promineifilum breve
KEGG pathway pbf01054
Class: Metabolism > Metabolism of terpenoids and polyketides
